L-cysteine biosynthesis in Shouchella lehensis G1

Class: Amino-acid biosynthesis. Proteins placed by automatic annotation (unreviewed entries).

Sub-pathway: L-cysteine from L-serine
Step 1 of 2: serine O-acetyltransferase (EC 2.3.1.30). Genes: BleG1_0013 (A0A060LWG2)
  L-serine + acetyl-CoA = O-acetyl-L-serine + CoA [RHEA:24560]
Step 2 of 2: cysteine synthase (EC 2.5.1.47). Genes: BleG1_2775 (A0A060LZZ0), BleG1_4096 (A0A060M3P0)
  O-acetyl-L-serine + hydrogen sulfide = L-cysteine + acetate [RHEA:14829]
